Transport, Outer Membrane Porin in Methylomonas lenta R 45370
Subsystem of EMBL GEMs Methylomonas lenta R 45370, a genome-scale metabolic model of Methylomonas lenta R 45370. It holds 69 reactions and 4 genes.
The model file names no subsystems; reactions are grouped by the subsystem or pathway that their identifiers have in BiGG, VMH, KEGG or MetaCyc, so a group may be only a fragment of its pathway.

- Acetate [extracellular space] <=> Acetate [periplasm]. Acetate transport via diffusion (extracellular to periplasm), encoded by WP_066986592.1 or WP_083960437.1.
- D-Alanyl-D-alanine [extracellular space] <=> D-Alanyl-D-alanine [periplasm]. D-alanyl-D-alanine (DalaDala) transport via diffusion (extracellular to periplasm), no gene assigned.
- AMP [extracellular space] <=> AMP [periplasm]. AMP transport via diffusion (extracellular to periplasm), no gene assigned.
- L-Arginine [extracellular space] <=> L-Arginine [periplasm]. L-arginine transport via diffusion (extracellular to periplasm), no gene assigned.
- Arsenite [extracellular space] <=> Arsenite [periplasm]. Arsenite transport via diffusion (extracellular to periplasm), no gene assigned.
- L-Aspartate [extracellular space] <=> L-Aspartate [periplasm]. L-aspartate transport via diffusion (extracellular to periplasm), no gene assigned.
- Butyrate (n-C4:0) [extracellular space] <=> Butyrate (n-C4:0) [periplasm]. Butyrate transport via diffusion (extracellular to periplasm), encoded by WP_066986592.1 or WP_083960437.1.
- Calcium [extracellular space] <=> Calcium [periplasm]. Calcium (Ca+2) transport via diffusion (extracellular to periplasm) (EC 3.6.3.8), encoded by WP_066986592.1 or WP_083960437.1.
- Cadmium [extracellular space] <=> Cadmium [periplasm]. Cadmium (Cd+2) transport via diffusion (extracellular to periplasm), encoded by WP_066986592.1 or WP_083960437.1.
- Chloride [extracellular space] <=> Chloride [periplasm]. Chloride (Cl-1) transport via diffusion (extracellular to periplasm), encoded by WP_066986592.1 or WP_083960437.1.
- CMP [extracellular space] <=> CMP [periplasm]. CMP transport via diffusion (extracellular to periplasm), no gene assigned.
- CO2 [extracellular space] <=> CO2 [periplasm]. CO2 transport via diffusion (extracellular to periplasm), encoded by WP_066986592.1 or WP_083960437.1.
- Co2+ [extracellular space] <=> Co2+ [periplasm]. Cobalt (Co+2) transport via diffusion (extracellular to periplasm), encoded by WP_066986592.1 or WP_083960437.1.
- Cu2+ [extracellular space] <=> Cu2+ [periplasm]. Copper (Cu+2) transport via diffusion (extracellular to periplasm), encoded by WP_066986592.1 or WP_083960437.1.
- Cu+ [extracellular space] <=> Cu+ [periplasm]. Copper (Cu+1) transport via diffusion (extracellular to periplasm), encoded by WP_066986592.1 or WP_083960437.1.
- L-Cysteine [extracellular space] <=> L-Cysteine [periplasm]. L-cysteine transport via diffusion (extracellular to periplasm), no gene assigned.
- Cytidine [extracellular space] <=> Cytidine [periplasm]. Cytidine transport via diffusion (extracellular to periplasm), no gene assigned.
- DAMP [extracellular space] <=> DAMP [periplasm]. DAMP transport via diffusion (extracellular to periplasm), no gene assigned.
- D Arabinose [extracellular space] <=> D Arabinose [periplasm]. D-arabinose transport via diffusion (extracellular to periplasm), encoded by WP_066985188.1.
- DCMP [extracellular space] <=> DCMP [periplasm]. DCMP transport via diffusion (extracellular to periplasm), no gene assigned.
- DGMP [extracellular space] <=> DGMP [periplasm]. DGMP transport via diffusion (extracellular to periplasm), no gene assigned.
- Deoxyguanosine [extracellular space] <=> Deoxyguanosine [periplasm]. Deoxyguanosine transport via diffusion (extracellular to periplasm), no gene assigned.
- DTMP [extracellular space] <=> DTMP [periplasm]. DTMP transport via diffusion (extracellular to periplasm), no gene assigned.
- Ethanol [extracellular space] <=> Ethanol [periplasm]. Ethanol transport via diffusion (extracellular to periplasm), encoded by WP_066986592.1 or WP_083960437.1.
- Fe2+ [extracellular space] <=> Fe2+ [periplasm]. Iron (II) transport via diffusion (extracellular to periplasm), encoded by WP_066986592.1 or WP_083960437.1.
- Fe3+ [extracellular space] <=> Fe3+ [periplasm]. Iron (III) transport via diffusion (extracellular to periplasm), encoded by WP_066986592.1 or WP_083960437.1.
- Fumarate [extracellular space] <=> Fumarate [periplasm]. Fumarate transport via diffusion (extracellular to periplasm), no gene assigned.
- Glycerophosphoglycerol [extracellular space] <=> Glycerophosphoglycerol [periplasm]. Glycerophoglycerol transport via diffusion (extracellular to periplasm), no gene assigned.
- D-Galactose [extracellular space] <=> D-Galactose [periplasm]. D-galactose transport via diffusion (extracellular to periplasm), no gene assigned.
- D-Glucose [extracellular space] <=> D-Glucose [periplasm]. Glucose transport via diffusion (extracellular to periplasm), no gene assigned.
- D-Glucuronate [extracellular space] <=> D-Glucuronate [periplasm]. D-glucuronat transport via diffusion (extracellular to periplasm), encoded by WP_066986592.1 or WP_083960437.1.
- Glycerol 3-phosphate [extracellular space] <=> Glycerol 3-phosphate [periplasm]. Glycerol-3-phosphate transport via diffusion (extracellular to periplasm), no gene assigned.
- Glycerol [extracellular space] <=> Glycerol [periplasm]. Glycerol transport via diffusion (extracellular to periplasm), encoded by WP_066986592.1 or WP_083960437.1.
- GMP [extracellular space] <=> GMP [periplasm]. GMP transport via diffusion (extracellular to periplasm), no gene assigned.
- Reduced glutathione [extracellular space] <=> Reduced glutathione [periplasm]. Glutathione transport via diffusion (extracellular to periplasm), no gene assigned.
- H2O [extracellular space] <=> H2O [periplasm]. H2O transport via diffusion (extracellular to periplasm), encoded by WP_066978587.1 or WP_066986592.1 or WP_083960437.1 (can also be spontaneous).
- H2 [extracellular space] <=> H2 [periplasm]. Hydrogen transport via diffusion (extracellular to periplasm), encoded by WP_066986592.1 or WP_083960437.1.
- H+ [extracellular space] <=> H+ [periplasm]. Proton transport via diffusion (extracellular to periplasm), encoded by WP_066986592.1 or WP_083960437.1.
- Hypoxanthine [extracellular space] <=> Hypoxanthine [periplasm]. Hypoxanthine transport via diffusion (extracellular to periplasm), encoded by WP_066986592.1 or WP_083960437.1.
- L-Isoleucine [extracellular space] <=> L-Isoleucine [periplasm]. L-isoleucine transport via diffusion (extracellular to periplasm), encoded by WP_066986592.1 or WP_083960437.1.
- IMP [extracellular space] <=> IMP [periplasm]. IMP transport via diffusion (extracellular to periplasm), no gene assigned.
- Potassium [extracellular space] <=> Potassium [periplasm]. Potassium transport via diffusion (extracellular to periplasm), encoded by WP_066986592.1 or WP_083960437.1.
- Lactose [extracellular space] <=> Lactose [periplasm]. Lactose transport via diffusion (extracellular to periplasm), no gene assigned.
- L-Leucine [extracellular space] <=> L-Leucine [periplasm]. L-leucine transport via diffusion (extracellular to periplasm), encoded by WP_066986592.1 or WP_083960437.1.
- L-Malate [extracellular space] <=> L-Malate [periplasm]. Malate transport via diffusion (extracellular to periplasm), no gene assigned.
- Methanol [extracellular space] <=> Methanol [periplasm]. Methanol transport via diffusion (extracellular to periplasm), encoded by WP_066986592.1 or WP_083960437.1.
- Magnesium [extracellular space] <=> Magnesium [periplasm]. Magnesium (Mg+2) transport via diffusion (extracellular to periplasm), encoded by WP_066986592.1 or WP_083960437.1.
- Mn2+ [extracellular space] <=> Mn2+ [periplasm]. Manganese (Mn+2) transport via diffusion (extracellular to periplasm), encoded by WP_066986592.1 or WP_083960437.1.
- Sodium [extracellular space] <=> Sodium [periplasm]. Sodium transport via diffusion (extracellular to periplasm), encoded by WP_066986592.1 or WP_083960437.1.
- Ammonium [extracellular space] <=> Ammonium [periplasm]. Ammonia transport via diffusion (extracellular to periplasm), encoded by WP_066986592.1 or WP_083960437.1 (can also be spontaneous).
- Nickel [extracellular space] <=> Nickel [periplasm]. Nickel transport via diffusion (extracellular to periplasm), encoded by WP_066986592.1 or WP_083960437.1.
- Nitrite [extracellular space] <=> Nitrite [periplasm]. Nitrite transport via diffusion (extracellular to periplasm), encoded by WP_066986592.1 or WP_083960437.1.
- Nitrate [extracellular space] <=> Nitrate [periplasm]. Nitrate transport via diffusion (extracellular to periplasm), encoded by WP_066986592.1 or WP_083960437.1.
- Oxaloacetate [extracellular space] <=> Oxaloacetate [periplasm]. Oxaloacetate transport via diffusion extracellular to periplasm (EC 5.3.2.2), no gene assigned.
- Orotate [extracellular space] <=> Orotate [periplasm]. Orotate transport via diffusion (extracellular to periplasm), no gene assigned.
- Phosphate [extracellular space] <=> Phosphate [periplasm]. Phosphate transport via diffusion (extracellular to periplasm), encoded by WP_066986592.1 or WP_083960437.1.
- Propionate (n-C3:0) [extracellular space] <=> Propionate (n-C3:0) [periplasm]. Propionate transport via diffusion, encoded by WP_066986592.1 or WP_083960437.1.
- Phenylpropanoate [extracellular space] <=> Phenylpropanoate [periplasm]. 3-phenylpropionate transport via diffusion (extracellular to periplasm), no gene assigned.
- L-Prolinylglycine [extracellular space] <=> L-Prolinylglycine [periplasm]. L-Prolinylglycine transport via diffusion (extracellular to periplasm), no gene assigned.
- Pyruvate [extracellular space] <=> Pyruvate [periplasm]. Pyruvate transport via diffusion (extracellular to periplasm), encoded by WP_066986592.1 or WP_083960437.1.
- Sulfate [extracellular space] <=> Sulfate [periplasm]. Sulfate transport via diffusion (extracellular to periplasm), encoded by WP_066986592.1 or WP_083960437.1.
- Spermidine [extracellular space] <=> Spermidine [periplasm]. Spermidine transport via diffusion (extracellular to periplasm), no gene assigned.
- Thymidine [extracellular space] <=> Thymidine [periplasm]. Thymidine transport via diffusion (extracellular to periplasm), no gene assigned.
- Thiosulfate [extracellular space] <=> Thiosulfate [periplasm]. Thiosulfate transport via diffusion (extracellular to periplasm), encoded by WP_066986592.1 or WP_083960437.1.
- UMP [extracellular space] <=> UMP [periplasm]. UMP transport via diffusion (extracellular to periplasm), no gene assigned.
- L-Valine [extracellular space] <=> L-Valine [periplasm]. L-valine transport via diffusion (extracellular to periplasm), encoded by WP_066986592.1 or WP_083960437.1.
- Xanthosine 5'-phosphate [extracellular space] <=> Xanthosine 5'-phosphate [periplasm]. XMP transport via diffusion (extracellular to periplasm), no gene assigned.
- Xanthosine [extracellular space] <=> Xanthosine [periplasm]. Xanthosine transport via diffusion (extracellular to periplasm), no gene assigned.
- Zinc [extracellular space] <=> Zinc [periplasm]. Zinc (Zn+2) transport via diffusion (extracellular to periplasm), encoded by WP_066986592.1 or WP_083960437.1.

Genes: WP_066986592.1, WP_083960437.1, WP_066985188.1, WP_066978587.1